Pathway: One carbon pool by folate - Actinoplanes friuliensis
KEGG pathway afs00670
Organism: Actinoplanes friuliensis (Prokaryotes > Bacteria > Actinomycetota > Actinoplanes)
Derived from the reference map by orthology, which does not show that the pathway is active here.
Class: Metabolism > Metabolism of cofactors and vitamins

## C1-unit interconversion, prokaryotes (module M00140, partly present)
1. Tetrahydrofolate <=> 5,10-Methylenetetrahydrofolate. 5,10-Methylenetetrahydrofolate + Glycine + H2O <=> Tetrahydrofolate + L-Serine (R00945, EC 2.1.2.1). Catalysed by glycine hydroxymethyltransferase: AFR_37380, AFR_03190.
2. 5,10-Methylenetetrahydrofolate <=> 5,10-Methenyltetrahydrofolate. 5,10-Methylenetetrahydrofolate + NADP+ <=> 5,10-Methenyltetrahydrofolate + NADPH (R01220, EC 1.5.1.5). Catalysed by methylenetetrahydrofolate dehydrogenase (NADP+) / methenyltetrahydrofolate cyclohydrolase: AFR_25025.
3. 5,10-Methenyltetrahydrofolate <=> 10-Formyltetrahydrofolate. 5,10-Methenyltetrahydrofolate + H2O <=> 10-Formyltetrahydrofolate + H+ (R01655, EC 3.5.4.9). Catalysed by methylenetetrahydrofolate dehydrogenase (NADP+) / methenyltetrahydrofolate cyclohydrolase: AFR_25025.
4. 10-Formyltetrahydrofolate <=> Tetrahydrofolate. Reaction R00943. No gene is listed for this step.

## Further reactions
- 5-Methyltetrahydrofolate <=> Tetrahydrofolate. 5-Methyltetrahydrofolate + L-Homocysteine <=> Tetrahydrofolate + L-Methionine (R00946, EC 2.1.1.13). Catalysed by 5-methyltetrahydrofolate--homocysteine methyltransferase: metH (AFR_26565).
- Tetrahydrofolate <=> 5,10-Methylenetetrahydrofolate. [Protein]-S8-aminomethyldihydrolipoyllysine + Tetrahydrofolate <=> Dihydrolipoylprotein + 5,10-Methylenetetrahydrofolate + Ammonia (R04125, EC 2.1.2.10). Catalysed by glycine cleavage system T protein (aminomethyltransferase): gcvT (AFR_09275).
- 5,10-Methylenetetrahydrofolate <=> Dihydrofolate. dUMP + 5,10-Methylenetetrahydrofolate <=> Dihydrofolate + dTMP (R02101, EC 2.1.1.45). Catalysed by thymidylate synthase: AFR_35135.
- Dihydrofolate <=> Tetrahydrofolate. Tetrahydrofolate + NAD+ <=> Dihydrofolate + NADH + H+ (R00936, EC 1.5.1.3). Catalysed by dihydrofolate reductase: AFR_35130.
- Dihydrofolate <=> Tetrahydrofolate. Tetrahydrofolate + NADP+ <=> Dihydrofolate + NADPH + H+ (R00939, EC 1.5.1.3). Catalysed by dihydrofolate reductase: AFR_35130.
- 5,10-Methylenetetrahydrofolate => 5-Methyltetrahydrofolate. 5-Methyltetrahydrofolate + NAD+ <=> 5,10-Methylenetetrahydrofolate + NADH + H+ (R07168, EC 1.5.1.54). Catalysed by methylenetetrahydrofolate reductase (NADH): AFR_09725.
- 5,10-Methenyltetrahydrofolate => Folinic acid. Folinic acid <=> 5,10-Methenyltetrahydrofolate + H2O (R02300, EC 2.1.2.10). Catalysed by glycine cleavage system T protein (aminomethyltransferase): gcvT.
- Folinic acid => 5,10-Methenyltetrahydrofolate. ATP + Folinic acid + H+ <=> ADP + Orthophosphate + 5,10-Methenyltetrahydrofolate (R02301, EC 6.3.3.2). Catalysed by 5-formyltetrahydrofolate cyclo-ligase: AFR_39910.
- 5,10-Methenyltetrahydrofolate => Tetrahydrofolate. 5'-Phosphoribosylglycinamide + 5,10-Methenyltetrahydrofolate + H2O <=> 5'-Phosphoribosyl-N-formylglycinamide + Tetrahydrofolate (R04326, EC 2.1.2.2). Catalysed by phosphoribosylglycinamide formyltransferase 1: purN (AFR_05110).
- 10-Formyltetrahydrofolate => Tetrahydrofolate. L-Methionyl-tRNA + 10-Formyltetrahydrofolate <=> Tetrahydrofolate + N-Formylmethionyl-tRNA (R03940, EC 2.1.2.9). Catalysed by methionyl-tRNA formyltransferase: AFR_07910, AFR_30550.
- 10-Formyltetrahydrofolate <=> Tetrahydrofolate. 10-Formyltetrahydrofolate + 5'-Phosphoribosylglycinamide <=> Tetrahydrofolate + 5'-Phosphoribosyl-N-formylglycinamide (R04325, EC 2.1.2.2). Catalysed by phosphoribosylglycinamide formyltransferase 1: purN.
- 10-Formyltetrahydrofolate <=> Tetrahydrofolate. 10-Formyltetrahydrofolate + 1-(5'-Phosphoribosyl)-5-amino-4-imidazolecarboxamide <=> Tetrahydrofolate + 1-(5'-Phosphoribosyl)-5-formamido-4-imidazolecarboxamide (R04560, EC 2.1.2.3). Catalysed by phosphoribosylaminoimidazolecarboxamide formyltransferase / IMP cyclohydrolase: purH (AFR_05115).
- Folate => Tetrahydrofolate. Tetrahydrofolate + 2 NAD+ <=> Folate + 2 NADH + 2 H+ (R00937, EC 1.5.1.3). Catalysed by dihydrofolate reductase: AFR_35130.
- Folate => Tetrahydrofolate. Tetrahydrofolate + 2 NADP+ <=> Folate + 2 NADPH + 2 H+ (R00940, EC 1.5.1.3). Catalysed by dihydrofolate reductase: AFR_35130.
- Folate <=> Dihydrofolate. Dihydrofolate + NAD+ <=> Folate + NADH + H+ (R02235, EC 1.5.1.3). Catalysed by dihydrofolate reductase: AFR_35130.
- Folate <=> Dihydrofolate. Dihydrofolate + NADP+ <=> Folate + NADPH + H+ (R02236, EC 1.5.1.3). Catalysed by dihydrofolate reductase: AFR_35130.

## Modules complete in this genome
- Tetrahydrofolate biosynthesis, GTP => THF (M00126)
- Methionine degradation (M00035)
- Cysteine biosynthesis, homocysteine + serine => cysteine (M00338)
- Glycine cleavage system (M00621)
